Organism: Geobacter metallireducens GS-15, genome GCF_000012925.1 (Thermodesulfobacteriota); 7 of 9 orthologous groups of one pathway present.

- NadB, Aspartate oxidase (COG0029; EC 1.4.3.16): GMET_RS09870 (WP_004511890.1, 531 aa), GMET_RS14615 (WP_004512847.1, 531 aa)
  L-aspartate + O2 = iminosuccinate + H2O2
- NadA, Quinolinate synthase (COG0379; EC 2.5.1.72): GMET_RS17780 (WP_004513700.1, 304 aa)
  iminosuccinate + dihydroxyacetone phosphate = quinolinate + phosphate + 2 H2O + H(+)
- NadC, Nicotinate-nucleotide pyrophosphorylase (COG0157; EC 2.4.2.19): GMET_RS10040 (WP_004512963.1, 276 aa)
  nicotinate beta-D-ribonucleotide + CO2 + diphosphate = quinolinate + 5-phospho-alpha-D-ribose 1-diphosphate + 2 H(+)
- PncB, Nicotinate phosphoribosyltransferase (COG1488; EC 6.3.4.21): GMET_RS11960 (WP_004513247.1, 476 aa)
  5-phospho-alpha-D-ribose 1-diphosphate + nicotinate + ATP + H2O = nicotinate beta-D-ribonucleotide + ADP + phosphate + diphosphate
- NadD, Nicotinate mononucleotide adenylyltransferase (COG1057; EC 2.7.7.18): GMET_RS16035 (WP_004512638.1, 216 aa)
  nicotinate beta-D-ribonucleotide + ATP + H(+) = deamido-NAD(+) + diphosphate
- NadE, NAD+ synthase (COG0171; EC 6.3.1.5): GMET_RS14365 (WP_004514593.1, 271 aa)
  deamido-NAD(+) + NH4(+) + ATP = AMP + diphosphate + NAD(+) + H(+)
- PncC, Nicotinamide mononucleotide deamidase (COG1546; EC 3.5.1.42): GMET_RS00985 (WP_004512785.1, 413 aa)
  beta-nicotinamide D-ribonucleotide + H2O = nicotinate beta-D-ribonucleotide + NH4(+)
Not found in this genome: NadR (COG1056), NadR3 (COG3172)

Pathway or system: NAD biosynthesis.
